# Pantothenate and CoA biosynthesis - Hydrogenobacter thermophilus
KEGG pathway hte00770
Organism: Hydrogenobacter thermophilus (Prokaryotes > Bacteria > Aquificota > Hydrogenobacter)
The steps and any description are KEGG's general ones. This genome's genes are matched to them by orthology.
Class: Metabolism > Metabolism of cofactors and vitamins

[Pantothenate biosynthesis, valine/L-aspartate => pantothenate (module M00119, complete in this genome)]
Step 1: L-Valine <=> 3-Methyl-2-oxobutanoic acid. L-Valine + 2-Oxoglutarate <=> 3-Methyl-2-oxobutanoic acid + L-Glutamate (R01214, EC 2.6.1.42). Catalysed by branched-chain amino acid aminotransferase: Hydth_0233.
Step 2: 3-Methyl-2-oxobutanoic acid => 2-Dehydropantoate. 5,10-Methylenetetrahydrofolate + 3-Methyl-2-oxobutanoic acid + H2O <=> Tetrahydrofolate + 2-Dehydropantoate (R01226, EC 2.1.2.11). Catalysed by 3-methyl-2-oxobutanoate hydroxymethyltransferase: Hydth_1038.
Step 3: 2-Dehydropantoate <=> (R)-Pantoate. (R)-Pantoate + NADP+ <=> 2-Dehydropantoate + NADPH + H+ (R02472, EC 1.1.1.169). Catalysed by 2-dehydropantoate 2-reductase: Hydth_1256.
Step 4: New starting compound: L-Aspartate => beta-Alanine. L-Aspartate <=> beta-Alanine + CO2 (R00489, EC 4.1.1.11). Catalysed by aspartate 1-decarboxylase: Hydth_0667.
Step 5: (R)-Pantoate + beta-Alanine => Pantothenate. ATP + (R)-Pantoate + beta-Alanine <=> AMP + Diphosphate + Pantothenate (R02473, EC 6.3.2.1). Catalysed by pantoate--beta-alanine ligase: Hydth_0645.

[Coenzyme A biosynthesis, pantothenate => CoA (module M00120, complete in this genome)]
Step 1: Pantothenate => D-4'-Phosphopantothenate. ATP + Pantothenate <=> ADP + D-4'-Phosphopantothenate (R03018, EC 2.7.1.33). Catalysed by type III pantothenate kinase: Hydth_1460.
Step 2: D-4'-Phosphopantothenate => (R)-4'-Phosphopantothenoyl-L-cysteine. CTP + D-4'-Phosphopantothenate + L-Cysteine <=> CMP + Diphosphate + (R)-4'-Phosphopantothenoyl-L-cysteine (R04231, EC 6.3.2.5). Catalysed by phosphopantothenoylcysteine decarboxylase / phosphopantothenate---cysteine ligase: Hydth_1717.
Step 3: (R)-4'-Phosphopantothenoyl-L-cysteine => Pantetheine 4'-phosphate. (R)-4'-Phosphopantothenoyl-L-cysteine <=> Pantetheine 4'-phosphate + CO2 (R03269, EC 4.1.1.36). Catalysed by phosphopantothenoylcysteine decarboxylase / phosphopantothenate---cysteine ligase: Hydth_1717.
Step 4: Pantetheine 4'-phosphate <=> Dephospho-CoA. ATP + Pantetheine 4'-phosphate <=> Diphosphate + Dephospho-CoA (R03035, EC 2.7.7.3). Catalysed by pantetheine-phosphate adenylyltransferase: Hydth_0683.
Step 5: Dephospho-CoA => CoA. ATP + Dephospho-CoA <=> ADP + CoA (R00130, EC 2.7.1.24). Catalysed by dephospho-CoA kinase: Hydth_0960.

[Further reactions]
CoA + Apo-[acyl-carrier protein] => Acyl-carrier protein + Adenosine 3',5'-bisphosphate. CoA + Apo-[acyl-carrier protein] <=> Adenosine 3',5'-bisphosphate + Acyl-carrier protein (R01625, EC 2.7.8.7). Catalysed by holo-[acyl-carrier protein] synthase: Hydth_0056.
Pyruvate => (S)-2-Acetolactate. (S)-2-Acetolactate + CO2 <=> 2 Pyruvate (R00226, EC 2.2.1.6). Catalysed by acetolactate synthase I/II/III large subunit: Hydth_0635; acetolactate synthase I/III small subunit: Hydth_0636.
(S)-2-Acetolactate => (R)-2,3-Dihydroxy-3-methylbutanoate. (R)-2,3-Dihydroxy-3-methylbutanoate + NADP+ <=> (S)-2-Acetolactate + NADPH + H+ (R04439, EC 1.1.1.86). Catalysed by ketol-acid reductoisomerase: Hydth_1618.
(R)-2,3-Dihydroxy-3-methylbutanoate => 3-Methyl-2-oxobutanoic acid. (R)-2,3-Dihydroxy-3-methylbutanoate <=> 3-Methyl-2-oxobutanoic acid + H2O (R04441, EC 4.2.1.9). Catalysed by dihydroxy-acid dehydratase: Hydth_0099.
Pantetheine => Pantetheine 4'-phosphate. ATP + Pantetheine <=> ADP + Pantetheine 4'-phosphate (R02971, EC 2.7.1.33). Catalysed by type III pantothenate kinase: Hydth_1460.
N-((R)-Pantothenoyl)-L-cysteine => (R)-4'-Phosphopantothenoyl-L-cysteine. ATP + N-((R)-Pantothenoyl)-L-cysteine <=> ADP + (R)-4'-Phosphopantothenoyl-L-cysteine (R04391, EC 2.7.1.33). Catalysed by type III pantothenate kinase: Hydth_1460.

[Modules complete in this genome]
Valine/isoleucine biosynthesis, pyruvate => valine / 2-oxobutanoate => isoleucine (M00019)
Pantothenate biosynthesis, valine/L-aspartate => pantothenate (M00119)
Coenzyme A biosynthesis, pantothenate => CoA (M00120)
